Thiamine diphosphate biosynthesis in Paenarthrobacter aurescens TC1

Class: Cofactor biosynthesis. Proteins placed by automatic annotation (unreviewed entries).

Sub-pathway: 4-amino-2-methyl-5-diphosphomethylpyrimidine from 5-amino-1-(5-phospho-D-ribosyl)imidazole
Step 2 of 3: hydroxymethylpyrimidine kinase (EC 2.7.1.49); phosphooxymethylpyrimidine kinase (EC 2.7.4.7). Genes: thiD (AAur_2368, A1R790)
  4-amino-5-hydroxymethyl-2-methylpyrimidine + ATP = 4-amino-2-methyl-5-(phosphooxymethyl)pyrimidine + ADP + H(+) [RHEA:23096]
  4-amino-2-methyl-5-(phosphooxymethyl)pyrimidine + ATP = 4-amino-2-methyl-5-(diphosphooxymethyl)pyrimidine + ADP [RHEA:19893]

Sub-pathway: thiamine phosphate from 4-amino-2-methyl-5-diphosphomethylpyrimidine and 4-methyl-5-(2-phosphoethyl)-thiazole
Step 1 of 1: thiamine phosphate synthase (EC 2.5.1.3). Genes: thiE (AAur_2765, A1R8B5)
  4-methyl-5-(2-phosphooxyethyl)-thiazole + 4-amino-2-methyl-5-(diphosphooxymethyl)pyrimidine + H(+) = thiamine phosphate + diphosphate [RHEA:22328]
  2-(2-carboxy-4-methylthiazol-5-yl)ethyl phosphate + 4-amino-2-methyl-5-(diphosphooxymethyl)pyrimidine + 2 H(+) = thiamine phosphate + CO2 + diphosphate [RHEA:47848]
  2-[(2R,5Z)-2-carboxy-4-methylthiazol-5(2H)-ylidene]ethyl phosphate + 4-amino-2-methyl-5-(diphosphooxymethyl)pyrimidine + 2 H(+) = thiamine phosphate + CO2 + diphosphate [RHEA:47844]

Sub-pathway: thiamine diphosphate from thiamine phosphate
Step 1 of 1: thiamine-phosphate kinase (EC 2.7.4.16). Genes: thiL (AAur_2479, A1R7J3)
  thiamine phosphate + ATP = thiamine diphosphate + ADP [RHEA:15913]

Not placed at a step:
Member: pyridoxal kinase (EC 2.7.1.35). Genes: AAur_0727 (A1R2R6)
  pyridoxal + ATP = pyridoxal 5'-phosphate + ADP + H(+) [RHEA:10224]
Member: glycine oxidase (EC 1.4.3.19). Genes: thiO (AAur_2764, A1R8B4)
  glycine + O2 + H2O = glyoxylate + H2O2 + NH4(+) [RHEA:11532]
Member: phosphomethylpyrimidine synthase (EC 4.1.99.17). Genes: thiC (AAur_2457, A1R7H0), thiC (AAur_pTC10266, A1RD23)
  5-amino-1-(5-phospho-beta-D-ribosyl)imidazole + S-adenosyl-L-methionine = 4-amino-2-methyl-5-(phosphooxymethyl)pyrimidine + CO + 5'-deoxyadenosine + formate + L-methionine + 3 H(+) [RHEA:24840]
Member: thiazole synthase (EC 2.8.1.10). Genes: thiG (AAur_2762, A1R8B2)
  [ThiS sulfur-carrier protein]-C-terminal-Gly-aminoethanethioate + 2-iminoacetate + 1-deoxy-D-xylulose 5-phosphate = [ThiS sulfur-carrier protein]-C-terminal Gly-Gly + 2-[(2R,5Z)-2-carboxy-4-methylthiazol-5(2H)-ylidene]ethyl phosphate + 2 H2O + H(+) [RHEA:26297]
Member: aminopyrimidine aminohydrolase (EC 3.5.99.2). Genes: AAur_0504 (A1R251)
  4-amino-5-aminomethyl-2-methylpyrimidine + H2O = 4-amino-5-hydroxymethyl-2-methylpyrimidine + NH4(+) [RHEA:31799]
  thiamine + H2O = 5-(2-hydroxyethyl)-4-methylthiazole + 4-amino-5-hydroxymethyl-2-methylpyrimidine + H(+) [RHEA:17509]
